Pathway: Ether lipid metabolism - Flavobacterium flavipigmentatum
KEGG pathway ffv00565
Organism: Flavobacterium flavipigmentatum (Prokaryotes > Bacteria > Bacteroidota > Flavobacterium)
The steps and any description are KEGG's general ones. This genome's genes are matched to them by orthology.
Class: Metabolism > Lipid metabolism

## Genes
  LNP22_08835: phospholipase
